Dafachronic acid biosynthesis in Mytilus coruscus

Class: Steroid hormone biosynthesis. Proteins placed by automatic annotation (unreviewed entries).

Member: cholesterol 7-desaturase (EC 1.14.19.21). Genes: MCOR_926 (A0A6J7ZY32)
  cholesterol + NADPH + O2 + H(+) = 7-dehydrocholesterol + NADP(+) + 2 H2O [RHEA:45024]
  cholesterol + NADH + O2 + H(+) = 7-dehydrocholesterol + NAD(+) + 2 H2O [RHEA:51644]
